Organism: Panicum hallii
Source: MapMan bin assignment (PLAZA 5.0)

Genes assigned to this bin (2):
- Pahal.7G249700
- Pahal.2G133000

MapMan bin: Coenzyme metabolism > FMN/FAD biosynthesis > pyrimidine phosphatase (PyrP)
Identifier: 7.10.6
Parent bin: Coenzyme metabolism > FMN/FAD biosynthesis
